A KEGG organism pathway
Organism: Flavobacterium ammoniigenes (Prokaryotes > Bacteria > Bacteroidota > Flavobacterium)
The steps and any description are KEGG's general ones. This genome's genes are matched to them by orthology.

Reactions:
  Succinate + Quinone => Fumarate + Hydroquinone. Quinone + Succinate <=> Hydroquinone + Fumarate (R02164, EC 1.3.5.1). Catalysed by succinate dehydrogenase flavoprotein subunit: sdhA (GENT5_04110); succinate dehydrogenase iron-sulfur subunit: sdhB (GENT5_04100).
  Ubiquinone + NADH + H+ => Ubiquinol + NAD+. Ubiquinone + NADH + H+ + 4 H+ <=> Ubiquinol + NAD+ + 4 H+ (R11945, EC 7.1.1.2). Catalysed by NADH-quinone oxidoreductase subunit A: nuoA (GENT5_07230); NADH-quinone oxidoreductase subunit B: nuoB (GENT5_07220); NADH-quinone oxidoreductase subunit C: nuoC (GENT5_07210); NADH-quinone oxidoreductase subunit D: nuoD (GENT5_07200); NADH-quinone oxidoreductase subunit E: nuoE (GENT5_07190); NADH-quinone oxidoreductase subunit F: nuoF (GENT5_07180); NADH-quinone oxidoreductase subunit G: nuoG (GENT5_07170); NADH-quinone oxidoreductase subunit H: nuoH (GENT5_07160); NADH-quinone oxidoreductase subunit I: nuoI (GENT5_07150); NADH-quinone oxidoreductase subunit J: nuoJ (GENT5_07140); NADH-quinone oxidoreductase subunit K: nuoK (GENT5_07130); NADH-quinone oxidoreductase subunit L: nuoL (GENT5_07120); NADH-quinone oxidoreductase subunit M: nuoM (GENT5_07110); NADH-quinone oxidoreductase subunit N: nuoN (GENT5_07100).

Other genes on the map:
  ctaB (GENT5_02350): protoheme IX farnesyltransferase [K02257; EC 2.5.1.141]
  GENT5_02330: cytochrome oxidase subunit III [K02276; EC 7.1.1.9]
  ctaE (GENT5_02340): cytochrome oxidase subunit III [K02276; EC 7.1.1.9]
  ctaD (GENT5_02580): cytochrome-c oxidase [K02274; EC 7.1.1.9]
  ctaC (GENT5_02590): cytochrome c oxidase subunit II [K02275; EC 7.1.1.9]
  GENT5_12510: hypothetical protein [K02259; EC 1.17.99.9]
  ccoN_ccoO (GENT5_12700): bifunctional cbb3-type cytochrome C oxidase subunit I/II [K15862; EC 7.1.1.9]
  ccoQ (GENT5_12710): cytochrome c oxidase subunit IV [K00407]
  ccoP (GENT5_12720): cytochrome c oxidase subunit III [K00406]
  atpA (GENT5_05380): ATP synthase subunit alpha [K02111; EC 7.1.2.2, 7.2.2.1]
  atpD (GENT5_06820): ATP synthase subunit beta [K02112; EC 7.1.2.2, 7.2.2.1]
  atpG (GENT5_05370): ATP synthase gamma chain [K02115]
  atpH (GENT5_05390): ATP synthase subunit delta [K02113]
  GENT5_06830: hypothetical protein [K02114]
  atpB (GENT5_05420): ATP synthase subunit a [K02108]
  atpF (GENT5_05400): ATP synthase subunit b [K02109]
  atpE (GENT5_05410): ATP synthase subunit c [K02110]
  ppa (GENT5_08550): inorganic pyrophosphatase [K01507; EC 3.6.1.1]
  ppk (GENT5_16590): polyphosphate kinase [K00937; EC 2.7.4.1]

The pathway described above: Oxidative phosphorylation - Flavobacterium ammoniigenes
KEGG pathway fan00190
Class: Metabolism > Energy metabolism

Modules complete in this genome:
  Cytochrome c oxidase, cbb3-type (M00156)
  NADH:quinone oxidoreductase, prokaryotes (M00144)
  Cytochrome c oxidase, prokaryotes (M00155)
  F-type ATPase, prokaryotes and chloroplasts (M00157)
